Pathway: Lipoic acid metabolism - Chenggangzhangella methanolivorans
KEGG pathway cmet00785
Organism: Chenggangzhangella methanolivorans (Prokaryotes > Bacteria > Alphaproteobacteria > Chenggangzhangella)
Derived from the reference map by orthology, which does not show that the pathway is active here.
Only part of this genome's gene assignments is listed here.
Class: Metabolism > Metabolism of cofactors and vitamins

[Pyruvate oxidation, pyruvate => acetyl-CoA (module M00307, complete in this genome)]
Step 1: Pyruvate + Thiamin diphosphate => 2-(alpha-Hydroxyethyl)thiamine diphosphate. Pyruvate + Thiamin diphosphate <=> 2-(alpha-Hydroxyethyl)thiamine diphosphate + CO2 (R00014, EC 1.2.4.1). Catalysed by pyruvate dehydrogenase E1 component subunit alpha: pdhA (K6K41_26775); pyruvate dehydrogenase E1 component subunit beta: K6K41_26770; pyruvate dehydrogenase E1 component: aceE (K6K41_18950).
Step 2: 2-(alpha-Hydroxyethyl)thiamine diphosphate + Enzyme N6-(lipoyl)lysine <=> [Dihydrolipoyllysine-residue acetyltransferase] S-acetyldihydrolipoyllysine + Thiamin diphosphate (R03270, EC 1.2.4.1). Catalysed by pyruvate dehydrogenase E1 component subunit alpha: pdhA; pyruvate dehydrogenase E1 component subunit beta: K6K41_26770; pyruvate dehydrogenase E1 component: aceE.
Step 3: [Dihydrolipoyllysine-residue acetyltransferase] S-acetyldihydrolipoyllysine => Acetyl-CoA + Enzyme N6-(dihydrolipoyl)lysine. Acetyl-CoA + Enzyme N6-(dihydrolipoyl)lysine <=> CoA + [Dihydrolipoyllysine-residue acetyltransferase] S-acetyldihydrolipoyllysine (R02569, EC 2.3.1.12). Catalysed by pyruvate dehydrogenase E2 component (dihydrolipoyllysine-residue acetyltransferase): K6K41_18955, K6K41_26755.
- Alternative to steps 1-3: Pyruvate => Acetyl-CoA. Pyruvate + CoA + NAD+ <=> Acetyl-CoA + CO2 + NADH + H+ (R00209, EC 1.2.1.104). Catalysed by pyruvate dehydrogenase E1 component subunit alpha: pdhA; pyruvate dehydrogenase E1 component subunit beta: K6K41_26770; pyruvate dehydrogenase E1 component: aceE; dihydrolipoyl dehydrogenase: lpdA (K6K41_18960), lpdA (K6K41_26740); pyruvate dehydrogenase E2 component (dihydrolipoyllysine-residue acetyltransferase): K6K41_18955, K6K41_26755.
Step 4: Enzyme N6-(dihydrolipoyl)lysine <=> Enzyme N6-(lipoyl)lysine. Enzyme N6-(dihydrolipoyl)lysine + NAD+ <=> Enzyme N6-(lipoyl)lysine + NADH + H+ (R07618, EC 1.8.1.4). Catalysed by dihydrolipoyl dehydrogenase: lpdA.

[Glycine cleavage system (module M00621, partly present)]
Step 1: Glycine + Lipoylprotein => [Protein]-S8-aminomethyldihydrolipoyllysine + CO2. Reaction R03425.
Step 2: [Protein]-S8-aminomethyldihydrolipoyllysine + Tetrahydrofolate <=> Dihydrolipoylprotein + 5,10-Methylenetetrahydrofolate + Ammonia (R04125, EC 2.1.2.10). Catalysed by glycine cleavage system T protein (aminomethyltransferase): gcvT (K6K41_01875), gcvT (K6K41_13400), K6K41_17910, K6K41_17920.
Step 3: Dihydrolipoylprotein <=> Lipoylprotein. Dihydrolipoylprotein + NAD+ <=> Lipoylprotein + NADH + H+ (R03815, EC 1.8.1.4). Catalysed by dihydrolipoyl dehydrogenase: lpdA.
Step 4: From the substrate of step 2: Glycine + Tetrahydrofolate => Ammonia + 5,10-Methylenetetrahydrofolate. Glycine + Tetrahydrofolate + NAD+ <=> 5,10-Methylenetetrahydrofolate + Ammonia + CO2 + NADH + H+ (R01221, EC 1.4.1.27). Catalysed by dihydrolipoyl dehydrogenase: lpdA; glycine cleavage system T protein (aminomethyltransferase): gcvT, K6K41_17910, K6K41_17920.

[Lipoic acid biosynthesis, plants and bacteria, octanoyl-ACP => dihydrolipoyl-E2/H (module M00881, partly present)]
Step 1: Octanoyl-[acp] => [Lipoyl-carrier protein E2]-N6-octanoyl-L-lysine. Reaction R12427.
Step 2: [Lipoyl-carrier protein E2]-N6-octanoyl-L-lysine => Enzyme N6-(dihydrolipoyl)lysine. [Lipoyl-carrier protein E2]-N6-octanoyl-L-lysine + [Fe-S] cluster scaffold protein carrying a [4Fe-4S]2+ cluster + 2 S-Adenosyl-L-methionine + 2 Reduced [2Fe-2S] ferredoxin + 8 H+ <=> Enzyme N6-(dihydrolipoyl)lysine + [Fe-S] cluster scaffold protein + 2 Hydrogen sulfide + 4 Fe2+ + 2 L-Methionine + 2 5'-Deoxyadenosine + 2 Oxidized [2Fe-2S] ferredoxin (R12423, EC 2.8.1.8). Catalysed by lipoyl synthase: lipA (K6K41_26730).
Step 3: From the substrate of step 1: Octanoyl-[acp] => [Glycine cleavage system H]-N6-octanoyl-L-lysine. Reaction R12428.
Step 4: [Glycine cleavage system H]-N6-octanoyl-L-lysine => Dihydrolipoylprotein. [Glycine cleavage system H]-N6-octanoyl-L-lysine + [Fe-S] cluster scaffold protein carrying a [4Fe-4S]2+ cluster + 2 S-Adenosyl-L-methionine + 2 Reduced [2Fe-2S] ferredoxin + 8 H+ <=> Dihydrolipoylprotein + [Fe-S] cluster scaffold protein + 2 Hydrogen sulfide + 4 Fe2+ + 2 L-Methionine + 2 5'-Deoxyadenosine + 2 Oxidized [2Fe-2S] ferredoxin (R12424, EC 2.8.1.8). Catalysed by lipoyl synthase: lipA.

[Further reactions]
- 2-Oxoglutarate + Thiamin diphosphate => 3-Carboxy-1-hydroxypropyl-ThPP. 2-Oxoglutarate + Thiamin diphosphate <=> 3-Carboxy-1-hydroxypropyl-ThPP + CO2 (R00621, EC 1.2.4.2). Catalysed by 2-oxoglutarate dehydrogenase E1 component: K6K41_14880.
- 3-Carboxy-1-hydroxypropyl-ThPP + Enzyme N6-(lipoyl)lysine <=> [Dihydrolipoyllysine-residue succinyltransferase] S-succinyldihydrolipoyllysine + Thiamin diphosphate (R03316, EC 1.2.4.2). Catalysed by 2-oxoglutarate dehydrogenase E1 component: K6K41_14880.

[Modules complete in this genome]
- Pyruvate oxidation, pyruvate => acetyl-CoA (M00307)
